Organism: Rhodovulum kholense. Proteins placed by automatic annotation (unreviewed entries).

Sub-pathway: AMP from ADP
Step 1 of 1: adenylate kinase (EC 2.7.4.3). Genes: adk (C8N38_12433, A0A8E2VGT8)
  AMP + ATP = 2 ADP [RHEA:12973]

Sub-pathway: AMP from adenine
Step 1 of 1: adenine phosphoribosyltransferase (EC 2.4.2.7). Genes: apt (C8N38_10340, A0A8E3ARB1)
  AMP + diphosphate = 5-phospho-alpha-D-ribose 1-diphosphate + adenine [RHEA:16609]

Pathway: AMP biosynthesis via salvage pathway (purine metabolism) in Rhodovulum kholense.
